Organism: Oryza sativa Japonica Group. Proteins placed by automatic annotation (unreviewed entries).

Member: glutathione gamma-glutamate hydrolase (EC 3.4.19.13); gamma-glutamyltransferase (EC 2.3.2.2). Genes: Os04g0457500 (A0A0P0WAX0)
  glutathione + H2O = L-cysteinylglycine + L-glutamate [RHEA:28807]
  an N-terminal (5-L-glutamyl)-[peptide] + an alpha-amino acid = 5-L-glutamyl amino acid + an N-terminal L-alpha-aminoacyl-[peptide] [RHEA:23904]
  an S-substituted glutathione + H2O = an S-substituted L-cysteinylglycine + L-glutamate [RHEA:59468]
Other members. Genes: Os01g0151500 (A0A0P0UYM7)

Pathway: glutathione metabolism (sulfur metabolism) in Oryza sativa Japonica Group.
